Fatty acid biosynthesis (even-chain) in Phascolarctos cinereus
Subsystem of 38626 (GEMsforTrophicLevels), a genome-scale metabolic model of Phascolarctos cinereus. It holds 30 reactions and 6 genes.

1. HMR_2152, EC 2.3.1.85, 2.3.1.179
   acetyl-[ACP] + H+ + malonyl-[ACP] → [ACP] + acetoacetyl-[ACP] + CO2  (cytosol)
   Genes: FASN
   Evidence: PMID 11750882, 4452359, 6137188, 7567999, 7834997, 8962082

2. HMR_2153, EC 2.3.1.85, 2.3.1.86, 1.1.1.100
   acetoacetyl-[ACP] + H+ + NADPH → (R)-3-hydroxybutanoyl-[ACP] + NADP+  (cytosol)
   Genes: FASN
   Evidence: PMID 11750882, 4452359, 6137188, 7567999, 7834997, 8962082

3. HMR_2154, EC 2.3.1.85, 4.2.1.59
   (R)-3-hydroxybutanoyl-[ACP] → but-2-enoyl-[ACP] + H2O  (cytosol)
   Genes: FASN
   Evidence: PMID 6137188, 8962082

4. HMR_2155, EC 2.1.3.85, 1.3.1.39
   but-2-enoyl-[ACP] + H+ + NADPH → butyryl-[ACP] + NADP+  (cytosol)
   Genes: ENSPCIG00000008673 or MECR or PECR or FASN

5. HMR_2156, EC 2.3.1.85, 2.3.1.41, 2.3.1.179
   butyryl-[ACP] + H+ + malonyl-[ACP] → [ACP] + 3-oxohexanoyl-[ACP] + CO2  (cytosol)
   Genes: FASN
   Evidence: PMID 11750882, 4452359, 6137188, 7567999, 7834997, 8962082

6. HMR_2157, EC 2.3.1.85, 2.3.1.86, 1.1.1.100
   3-oxohexanoyl-[ACP] + H+ + NADPH → D-3-hydroxyhexanoyl-[ACP] + NADP+  (cytosol)
   Genes: FASN
   Evidence: PMID 11750882, 4452359, 6137188, 7567999, 7834997, 8962082

7. HMR_2158, EC 2.3.1.85, 4.2.1.59
   D-3-hydroxyhexanoyl-[ACP] → (2E)-hexenoyl-[ACP] + H2O  (cytosol)
   Genes: FASN
   Evidence: PMID 7567999

8. HMR_2159, EC 2.3.1.85, 1.3.1.39
   (2E)-hexenoyl-[ACP] + H+ + NADPH → hexanoyl-[ACP] + NADP+  (cytosol)
   Genes: FASN
   Evidence: PMID 7567999

9. HMR_2160, EC 2.3.1.85, 2.3.1.41, 2.3.1.179
   H+ + hexanoyl-[ACP] + malonyl-[ACP] → [ACP] + 3-oxooctanoyl-[ACP] + CO2  (cytosol)
   Genes: FASN
   Evidence: PMID 11750882, 4452359, 6137188, 7567999, 7834997, 8962082

10. HMR_2161, EC 2.3.1.85, 2.3.1.86, 1.1.1.100
   3-oxooctanoyl-[ACP] + H+ + NADPH → (R)-3-hydroxyoctanoyl-[ACP] + NADP+  (cytosol)
   Genes: FASN
   Evidence: PMID 11750882, 4452359, 6137188, 7567999, 7834997, 8962082

11. HMR_2162, EC 2.3.1.85, 4.2.1.59
   (R)-3-hydroxyoctanoyl-[ACP] → (2E)-octenoyl-[ACP] + H2O  (cytosol)
   Genes: FASN
   Evidence: PMID 7567999

12. HMR_2163, EC 2.3.1.85, 1.3.1.39
   (2E)-octenoyl-[ACP] + H+ + NADPH → NADP+ + octanoyl-[ACP]  (cytosol)
   Genes: FASN
   Evidence: PMID 7567999

13. HMR_2164, EC 2.3.1.85, 2.3.1.41, 2.3.1.179
   H+ + malonyl-[ACP] + octanoyl-[ACP] → [ACP] + 3-oxodecanoyl-[ACP] + CO2  (cytosol)
   Genes: FASN
   Evidence: PMID 11750882, 4452359, 6137188, 7567999, 7834997, 8962082

14. HMR_2165, EC 2.3.1.85, 2.3.1.86, 1.1.1.100
   3-oxodecanoyl-[ACP] + H+ + NADPH → (R)-3-hydroxydecanoyl-[ACP] + NADP+  (cytosol)
   Genes: FASN
   Evidence: PMID 11750882, 4452359, 6137188, 7567999, 7834997, 8962082

15. HMR_2166, EC 2.3.1.85, 4.2.1.59
   (R)-3-hydroxydecanoyl-[ACP] → (2E)-decenoyl-[ACP] + H2O  (cytosol)
   Genes: FASN
   Evidence: PMID 7567999

16. HMR_2167, EC 2.3.1.85, 1.3.1.39
   (2E)-decenoyl-[ACP] + H+ + NADPH → decanoyl-[ACP] + NADP+  (cytosol)
   Genes: FASN
   Evidence: PMID 7567999

17. HMR_2168, EC 2.3.1.85, 2.3.1.41, 2.3.1.179
   decanoyl-[ACP] + H+ + malonyl-[ACP] → [ACP] + 3-oxododecanoyl-[ACP] + CO2  (cytosol)
   Genes: FASN
   Evidence: PMID 11750882, 4452359, 6137188, 7567999, 7834997, 8962082

18. HMR_2169, EC 2.3.1.85, 2.3.1.86, 1.1.1.100
   3-oxododecanoyl-[ACP] + H+ + NADPH → D-3-hydroxydodecanoyl-[ACP] + NADP+  (cytosol)
   Genes: FASN
   Evidence: PMID 11750882, 4452359, 6137188, 7567999, 7834997, 8962082

19. HMR_2170, EC 2.3.1.85, 4.2.1.59
   D-3-hydroxydodecanoyl-[ACP] → (2E)-dodecenoyl-[ACP] + H2O  (cytosol)
   Genes: FASN
   Evidence: PMID 7567999

20. HMR_2171, EC 2.3.1.85, 1.3.1.39
   (2E)-dodecenoyl-[ACP] + H+ + NADPH → dodecanoyl-[ACP] + NADP+  (cytosol)
   Genes: FASN
   Evidence: PMID 7567999

21. HMR_2173, EC 2.3.1.85, 2.3.1.41, 2.3.1.179
   dodecanoyl-[ACP] + H+ + malonyl-[ACP] → [ACP] + 3-oxotetradecanoyl-[ACP] + CO2  (cytosol)
   Genes: FASN
   Evidence: PMID 11750882, 4452359, 6137188, 7567999, 7834997, 8962082

22. HMR_2174, EC 2.3.1.85, 2.3.1.86, 1.1.1.100
   3-oxotetradecanoyl-[ACP] + H+ + NADPH → HMA + NADP+  (cytosol)
   Genes: FASN
   Evidence: PMID 11750882, 4452359, 6137188, 7567999, 7834997, 8962082

23. HMR_2175, EC 2.3.1.85, 4.2.1.59
   HMA → (2E)-tetradecenoyl-[ACP] + H2O  (cytosol)
   Genes: FASN
   Evidence: PMID 7567999

24. HMR_2176, EC 2.3.1.85, 1.3.1.39
   (2E)-tetradecenoyl-[ACP] + H+ + NADPH → NADP+ + tetradecanoyl-[ACP]  (cytosol)
   Genes: FASN
   Evidence: PMID 7567999

25. HMR_2178, EC 2.3.1.85, 2.3.1.41, 2.3.1.179
   H+ + malonyl-[ACP] + tetradecanoyl-[ACP] → [ACP] + 3-oxohexadecanoyl-[ACP] + CO2  (cytosol)
   Genes: FASN
   Evidence: PMID 11750882, 4452359, 6137188, 7567999, 7834997, 8962082

26. HMR_2179, EC 2.3.1.85, 2.3.1.86, 1.1.1.100
   3-oxohexadecanoyl-[ACP] + H+ + NADPH → (R)-3-hydroxypalmitoyl-[ACP] + NADP+  (cytosol)
   Genes: FASN
   Evidence: PMID 11750882, 4452359, 6137188, 7567999, 7834997, 8962082

27. HMR_2180, EC 2.3.1.85, 4.2.1.59
   (R)-3-hydroxypalmitoyl-[ACP] → (2E)-hexadecenoyl-[ACP] + H2O  (cytosol)
   Genes: FASN
   Evidence: PMID 7567999

28. HMR_2181, EC 2.3.1.85, 1.3.1.39
   (2E)-hexadecenoyl-[ACP] + H+ + NADPH → hexadecanoyl-[ACP] + NADP+  (cytosol)
   Genes: FASN
   Evidence: PMID 7567999

29. HMR_4156, EC 6.4.1.2
   acetyl-CoA + ATP + HCO3- → ADP + H+ + malonyl-CoA + Pi  (cytosol)
   Genes: ACACB or ACACA
   Evidence: PMID 7732023, 16854592, 18455495, 10677481, 16721829, 17126822, 235695, 24055, 6116153, 6116159, 6116163, 6138355, 9099716

30. HMR_4295, EC 6.4.1.2
   acetyl-CoA + ATP + HCO3- → ADP + H+ + malonyl-CoA + Pi  (mitochondria)
   Genes: ACACB
   Evidence: PMID 10677481, 16721829, 17126822, 235695, 24055, 6116153, 6116159, 6116163, 6138355, 7732023, 9099716